Isopentenyl diphosphate biosynthesis via DXP pathway in Pseudomonas agarici

Class: Isoprenoid biosynthesis. Proteins placed by automatic annotation (unreviewed entries).

Sub-pathway: isopentenyl diphosphate from 1-deoxy-D-xylulose 5-phosphate
Step 1 of 6: 1-deoxy-D-xylulose-5-phosphate reductoisomerase (EC 1.1.1.267). Genes: dxr (AWM79_04180, A0A0X1SY05), dxr (AWM79_06170, A0A0X1SYL7)
  2-C-methyl-D-erythritol 4-phosphate + NADP(+) = 1-deoxy-D-xylulose 5-phosphate + NADPH + H(+) [RHEA:13717]
Step 2 of 6: 2-C-methyl-D-erythritol 4-phosphate cytidylyltransferase (EC 2.7.7.60). Genes: ispD (AWM79_04260, A0A0X1SXG6)
  2-C-methyl-D-erythritol 4-phosphate + CTP + H(+) = 4-CDP-2-C-methyl-D-erythritol + diphosphate [RHEA:13429]
Step 3 of 6: 4-(cytidine 5'-diphospho)-2-C-methyl-D-erythritol kinase (EC 2.7.1.148). Genes: ispE (AWM79_02945, A0A0X1SWP0)
  4-CDP-2-C-methyl-D-erythritol + ATP = 4-CDP-2-C-methyl-D-erythritol 2-phosphate + ADP + H(+) [RHEA:18437]
Step 4 of 6: 2-C-methyl-D-erythritol 2,4-cyclodiphosphate synthase (EC 4.6.1.12). Genes: ispF (AWM79_04295, A0A0X1SXJ1)
  4-CDP-2-C-methyl-D-erythritol 2-phosphate = 2-C-methyl-D-erythritol 2,4-cyclic diphosphate + CMP [RHEA:23864]
Step 5 of 6: (E)-4-hydroxy-3-methylbut-2-enyl-diphosphate synthase (flavodoxin) (EC 1.17.7.3). Genes: ispG (AWM79_06175, A0A0X1SYL0), ispG (AWM79_17205, A0A0X1T4D6)
  (2E)-4-hydroxy-3-methylbut-2-enyl diphosphate + oxidized [flavodoxin] + H2O + 2 H(+) = 2-C-methyl-D-erythritol 2,4-cyclic diphosphate + reduced [flavodoxin] [RHEA:43604]
Step 6 of 6: 4-hydroxy-3-methylbut-2-enyl diphosphate reductase (EC 1.17.7.4). Genes: ispH (AWM79_22650, A0A0X1T712)
  isopentenyl diphosphate + 2 oxidized [2Fe-2S]-[ferredoxin] + H2O = (2E)-4-hydroxy-3-methylbut-2-enyl diphosphate + 2 reduced [2Fe-2S]-[ferredoxin] + 2 H(+) [RHEA:24488]
  dimethylallyl diphosphate + 2 oxidized [2Fe-2S]-[ferredoxin] + H2O = (2E)-4-hydroxy-3-methylbut-2-enyl diphosphate + 2 reduced [2Fe-2S]-[ferredoxin] + 2 H(+) [RHEA:24825]
Step 6 of 6: 4-hydroxy-3-methylbut-2-enyl diphosphate reductase (EC 1.17.7.4). Genes: ispH (AWM79_06190, A0A0X1SYL2)
  dimethylallyl diphosphate + 2 oxidized [2Fe-2S]-[ferredoxin] + H2O = (2E)-4-hydroxy-3-methylbut-2-enyl diphosphate + 2 reduced [2Fe-2S]-[ferredoxin] + 2 H(+) [RHEA:24825]
  isopentenyl diphosphate + 2 oxidized [2Fe-2S]-[ferredoxin] + H2O = (2E)-4-hydroxy-3-methylbut-2-enyl diphosphate + 2 reduced [2Fe-2S]-[ferredoxin] + 2 H(+) [RHEA:24488]
